One subsystem of Gemmobacter-aquarius (paromita98/RECONSTRUCTION-OF-GENOME-SCALE-METABOLIC-MODEL), a genome-scale metabolic model of Paragemmobacter aquarius: 19 reactions and 4 genes.

- 2-Oxoglutarate + L-Tryptophan ⇌ L-Glutamate + Indolepyruvate in the cytosol. L-Tryptophan:2-oxoglutarate aminotransferase (EC 2.6.1.1, 2.6.1.57, 2.6.1.27), encoded by NZ_CP028918_1_2445599_2446780 or NZ_CP028918_1_351560_352732. KEGG R00684; MetaNetX MNXR104947.
- 2-Oxoglutarate + L-Phenylalanine ⇌ L-Glutamate + Phenylpyruvate in the cytosol. L-Phenylalanine:2-oxoglutarate aminotransferase (EC 2.6.1.1, 2.6.1.57, 2.6.1.27), encoded by NZ_CP028918_1_2445599_2446780 or NZ_CP028918_1_351560_352732. MetaNetX MNXR102631.
- 2-Oxoglutarate + 5-Hydroxy-L-tryptophan ⇌ L-Glutamate + 5-Hydroxyindolepyruvate in the cytosol. 5-Hydroxy-L-tryptophan:2-oxoglutarate aminotransferase (EC 2.6.1.1, 2.6.1.57, 2.6.1.27), encoded by NZ_CP028918_1_2445599_2446780 or NZ_CP028918_1_351560_352732. MetaNetX MNXR107675.
- NAD + PLCT ⇌ H+ + NADH + Phenylpyruvate in the cytosol. Phenyllactate:NAD+ oxidoreductase (EC 1.1.1.110, 1.1.1.222), no gene assigned. MetaNetX MNXR106955.
- NADP + PLCT ⇌ H+ + NADPH + Phenylpyruvate in the cytosol. Phenyllactate:NADP+ oxidoreductase (EC 1.1.1.110, 1.1.1.222), no gene assigned. MetaNetX MNXR106956.
- NAD + Indolelactate ⇌ H+ + NADH + Indolepyruvate in the cytosol. Indolelactate:NAD+ oxidoreductase (EC 1.1.1.110, 1.1.1.222), no gene assigned. KEGG R01971; MetaNetX MNXR107253.
- NAD + HPL ⇌ H+ + NADH + p-hydroxyphenylpyruvate in the cytosol. 4-hydroxyphenyllactate:NAD+ oxidoreductase (EC 1.1.1.110, 1.1.1.222), no gene assigned. KEGG R03336; MetaNetX MNXR94842.
- NAD + (R)-3-(4-Hydroxyphenyl)lactate ⇌ H+ + NADH + p-hydroxyphenylpyruvate in the cytosol. (R)-3-(4-hydroxyphenyl)lactate:NAD+ 2-oxidoreductase (EC 1.1.1.110, 1.1.1.222), no gene assigned. KEGG R03337; MetaNetX MNXR108103.
- NADP + HPL ⇌ H+ + NADPH + p-hydroxyphenylpyruvate in the cytosol. 4-Hydroxyphenyllactate:NADP+ oxidoreductase (EC 1.1.1.110, 1.1.1.222), no gene assigned. KEGG R03338; MetaNetX MNXR108104.
- NADP + (R)-3-(4-Hydroxyphenyl)lactate ⇌ H+ + NADPH + p-hydroxyphenylpyruvate in the cytosol. (R)-3-(4-hydroxyphenyl)lactate:NADP+ 2-oxidoreductase (EC 1.1.1.110, 1.1.1.222), no gene assigned. KEGG R03339; MetaNetX MNXR108105.
- H+ + PLCT + Cinnamoyl-CoA → (E)-Cinnamate + (R)-Phenyllactyl-CoA in the cytosol. (E)-cinnamoyl-CoA:(R)-phenyllactate CoA-transferase (EC 2.8.3.17), no gene assigned. KEGG R07796; MetaNetX MNXR111381.
- (E)-Cinnamate + ETF-Reduced → H+ + ETF-Oxidized + Phenylpropanoate in the cytosol. 3-(aryl)acrylate reductase (EC 1.3.8.15), encoded by NZ_CP028918_1_3252251_3251115 or NZ_CP028918_1_343150_344301.
- (R)-Phenyllactyl-CoA → H2O + H+ + Cinnamoyl-CoA in the cytosol. (R)-3-(aryl)lactoyl-CoA dehydratase (EC 4.2.1.175), no gene assigned.
- (R)-3-(indol-3-yl)lactoyl-CoA → H2O + (E)-3-(indol-3-yl)acryloyl-CoA in the cytosol. (R)-3-(aryl)lactoyl-CoA dehydratase (EC 4.2.1.175), no gene assigned.
- Indolelactate + (E)-3-(indol-3-yl)acryloyl-CoA ⇌ (R)-3-(indol-3-yl)lactoyl-CoA + (2E)-3-(1H-indol-3-yl)prop-2-enoate in the cytosol. 3-(aryl)acryloyl-CoA:(R)-3-(aryl)lactate CoA-transferase (EC 2.8.3.17), no gene assigned.
- ETF-Reduced + (2E)-3-(1H-indol-3-yl)prop-2-enoate → H+ + ETF-Oxidized + 3-(1H-indol-3-yl)propanoate in the cytosol. 3-(aryl)acrylate reductase (EC 1.3.8.15), encoded by NZ_CP028918_1_3252251_3251115 or NZ_CP028918_1_343150_344301.
- (2R)-2-hydroxy-3-(4-hydroxyphenyl)propanoyl-CoA → H2O + 4-Coumaroyl-CoA in the cytosol. (R)-3-(aryl)lactoyl-CoA dehydratase (EC 4.2.1.175), no gene assigned.
- 4-Coumaroyl-CoA + (R)-3-(4-Hydroxyphenyl)lactate ⇌ 4-Coumarate + (2R)-2-hydroxy-3-(4-hydroxyphenyl)propanoyl-CoA in the cytosol. 3-(aryl)acryloyl-CoA:(R)-3-(aryl)lactate CoA-transferase (EC 2.8.3.17), no gene assigned.
- 4-Coumarate + ETF-Reduced → H+ + ETF-Oxidized + Phloretate in the cytosol. 3-(aryl)acrylate reductase (EC 1.3.8.15), encoded by NZ_CP028918_1_3252251_3251115 or NZ_CP028918_1_343150_344301.

Genes: NZ_CP028918_1_2445599_2446780, NZ_CP028918_1_351560_352732, NZ_CP028918_1_3252251_3251115, NZ_CP028918_1_343150_344301

Subsystem: L-phenylalanine degradation VI (Stickland reaction)